D-alanine biosynthesis in Nakamurella multipartita DSM 44233

Class: Amino-acid biosynthesis. Proteins placed by automatic annotation (unreviewed entries).

Sub-pathway: D-alanine from L-alanine
Step 1 of 1: alanine racemase (EC 5.1.1.1). Genes: Namu_1190 (C8XCN2)
  L-alanine = D-alanine [RHEA:20249]
